Organism: Albimonas donghaensis. Proteins placed by automatic annotation (unreviewed entries).

Sub-pathway: UDP-N-acetyl-alpha-D-glucosamine from N-acetyl-alpha-D-glucosamine 1-phosphate
Step 1 of 1: UDP-N-acetylglucosamine diphosphorylase (EC 2.7.7.23); glucosamine-1-phosphate N-acetyltransferase (EC 2.3.1.157). Genes: glmU (SAMN05444336_10568, A0A1H3BL75)
  N-acetyl-alpha-D-glucosamine 1-phosphate + UTP + H(+) = UDP-N-acetyl-alpha-D-glucosamine + diphosphate [RHEA:13509]
  alpha-D-glucosamine 1-phosphate + acetyl-CoA = N-acetyl-alpha-D-glucosamine 1-phosphate + CoA + H(+) [RHEA:13725]

Pathway: UDP-N-acetyl-alpha-D-glucosamine biosynthesis (nucleotide-sugar biosynthesis) in Albimonas donghaensis.
